Organism: Sequoiadendron giganteum
Source: MapMan bin assignment (PLAZA 5.0)

Genes assigned to this bin (2):
- SEGI_12975
- SEGI_14379

MapMan bin: Protein biosynthesis > translation initiation > Pre-Initiation Complex (PIC) module > eIF3 mRNA-to-PIC binding complex > component eIF3a
Identifier: 17.4.1.3.1
Parent bin: Protein biosynthesis > translation initiation > Pre-Initiation Complex (PIC) module > eIF3 mRNA-to-PIC binding complex
